Organism: Trochodendron aralioides
Source: MapMan bin assignment (PLAZA 5.0)

Assembly protein (2):
TAR629G1608, TAR626G1773

Adaptor protein (5):
TAR622G1152, TAR628G1406, TAR629G0406, TAR381G1420, TAR383G0754

Regulatory protein (2):
TAR102G0002, TAR624G1104

Uncoating protein (9):
TAR704G0001 TAR376G0306 TAR381G1253 TAR376G0269 TAR628G0949 TAR628G1328 TAR629G2522 TAR628G0252 TAR625G1032

Assembly protein (2):
TAR622G1381, TAR629G1121

MapMan bin: Vesicle trafficking > post-Golgi trafficking > clathrin coated vesicle (CCV) machinery > CCV accessory factor activities
Identifier: 22.3.1.8
Parent bin: Vesicle trafficking > post-Golgi trafficking > clathrin coated vesicle (CCV) machinery
Child terms with annotated genes: Vesicle trafficking > post-Golgi trafficking > clathrin coated vesicle (CCV) machinery > CCV accessory factor activities > clathrin assembly protein (AP180) (2); Vesicle trafficking > post-Golgi trafficking > clathrin coated vesicle (CCV) machinery > CCV accessory factor activities > adaptor protein (ECA1/2) (5); Vesicle trafficking > post-Golgi trafficking > clathrin coated vesicle (CCV) machinery > CCV accessory factor activities > regulatory protein (MTV1) (2); Vesicle trafficking > post-Golgi trafficking > clathrin coated vesicle (CCV) machinery > CCV accessory factor activities > clathrin uncoating protein (AUL) (9); Vesicle trafficking > post-Golgi trafficking > clathrin coated vesicle (CCV) machinery > CCV accessory factor activities > clathrin assembly protein (PICALM9) (2)
